Organism: Isosphaera pallida ATCC 43644. Proteins placed by automatic annotation (unreviewed entries).

Sub-pathway: CoA from (R)-pantothenate
Step 1 of 5: pantothenate kinase (EC 2.7.1.33). Genes: coaX (Isop_1689, E8R0S7)
  (R)-pantothenate + ATP = (R)-4'-phosphopantothenate + ADP + H(+) [RHEA:16373]
Step 4 of 5: pantetheine-phosphate adenylyltransferase (EC 2.7.7.3). Genes: coaD (Isop_1793, E8R1F9)
  (R)-4'-phosphopantetheine + ATP + H(+) = 3'-dephospho-CoA + diphosphate [RHEA:19801]
Step 5 of 5: dephospho-CoA kinase (EC 2.7.1.24). Genes: coaE (Isop_2581, E8QZ10)
  3'-dephospho-CoA + ATP = ADP + CoA + H(+) [RHEA:18245]

Pathway: coenzyme A biosynthesis (cofactor biosynthesis) in Isosphaera pallida ATCC 43644.
